# Quorum sensing - Acetohalobium arabaticum
KEGG pathway aar02024
Organism: Acetohalobium arabaticum (Prokaryotes > Bacteria > Clostridia > Acetohalobium)
Projected from a reference pathway through KEGG orthologs, so not all of it need apply to this organism.
Class: Cellular Processes > Cellular community - prokaryotes

[Interactions and regulation (reference wiring, genes placed by orthology)]
  Acear_1448 [luxS] is linked to R-THMF (relation type not given).

[Genes]
  Acear_1448: quorum-sensing autoinducer 2 (AI-2), LuxS [K07173; EC 4.4.1.21]
  Acear_1163: RNA-binding protein Hfq [K03666]
  Acear_1870: anthranilate synthase, component I [K01657; EC 4.1.3.27]
  Acear_1181: transcriptional regulator, Crp/Fnr family [K10914]
  Acear_1431: diaminohydroxyphosphoribosylaminopyrimidine deaminase; 5-amino-6-(5-phosphoribosylamino)uracil reductase [K11752; EC 3.5.4.26, 1.1.1.193]
  Acear_1114: protein of unknown function DUF606 [K09936]
  Acear_1207: protein of unknown function DUF606 [K09936]
  Acear_0588: Accessory gene regulator B [K07813]
  Acear_1930: Accessory gene regulator B [K07813]
  Acear_0633: extracellular solute-binding protein family 5 [K02035]
  Acear_0628: binding-protein-dependent transport systems inner membrane component [K02033]
  Acear_0629: binding-protein-dependent transport systems inner membrane component [K02034]
  Acear_0631: oligopeptide/dipeptide ABC transporter, ATPase subunit [K02031]
  Acear_0632: oligopeptide/dipeptide ABC transporter, ATPase subunit [K02032]
  Acear_2351: membrane protein insertase, YidC/Oxa1 family [K03217]
  Acear_0149: preprotein translocase, SecE subunit [K03073]
  Acear_0327: protein translocase subunit secG [K03075]
  Acear_0181: protein translocase subunit secY/sec61 alpha [K03076]
  Acear_0707: preprotein translocase, YajC subunit [K03210]
  Acear_0276: protein translocase subunit secA [K03070; EC 7.4.2.8]
  Acear_1671: signal recognition particle-docking protein FtsY [K03110]
  Acear_1669: signal recognition particle subunit FFH/SRP54 (srp54) [K03106; EC 3.6.5.4]
  Acear_1727: response regulator receiver protein [K07699]
